Multi-process regulation > Rop-GTPase regulatory system > GTPase interactive protein kinase (RBK/RRK)
Zostera marina, MapMan bin assignment (PLAZA 5.0)

Identifier: 27.4.7
Parent bin: Multi-process regulation > Rop-GTPase regulatory system

Genes assigned to this bin (4):
- Zosma01g20400
- Zosma03g00310
- Zosma05g28970
- Zosma06g11080
